Wybutosine-tRNA(Phe) biosynthesis in Komagataella phaffii CBS 7435

Class: tRNA modification. Proteins placed by automatic annotation (unreviewed entries).

Member: tRNA(Phe) (4-demethylwyosine(37)-C(7)) aminocarboxypropyltransferase (EC 2.5.1.114). Genes: TRM12 (PP7435_Chr2-0222, F2QR91)
  4-demethylwyosine(37) in tRNA(Phe) + S-adenosyl-L-methionine = 4-demethyl-7-[(3S)-3-amino-3-carboxypropyl]wyosine(37) in tRNA(Phe) + S-methyl-5'-thioadenosine + H(+) [RHEA:36355]
Member: tRNA(Phe) [7-(3-amino-3-carboxypropyl)wyosine(37)-O]-methyltransferase (EC 2.1.1.290); tRNA(Phe) {7-[3-amino-3-(methoxycarbonyl)propyl]wyosine(37)-N}-methoxycarbonyltransferase (EC 2.3.1.231). Genes: PPM2 (PP7435_Chr1-1253, F2QPP9)
  7-[(3S)-3-amino-3-carboxypropyl]wyosine(37) in tRNA(Phe) + S-adenosyl-L-methionine = 7-[(3S)-(3-amino-3-methoxycarbonyl)propyl]wyosine(37) in tRNA(Phe) + S-adenosyl-L-homocysteine [RHEA:36903]
  7-[(3S)-(3-amino-3-methoxycarbonyl)propyl]wyosine(37) in tRNA(Phe) + S-adenosyl-L-methionine + CO2 = wybutosine(37) in tRNA(Phe) + S-adenosyl-L-homocysteine + 2 H(+) [RHEA:37119]
Other members. Genes: TYW1 (PP7435_Chr3-0357, F2QV97)
